Arginine and proline metabolism in Hydrocarboniphaga daqingensis CGMCC 1 7049
Subsystem of EMBL GEMs Hydrocarboniphaga daqingensis CGMCC 1 7049, a genome-scale metabolic model of Hydrocarboniphaga daqingensis CGMCC 1 7049. It holds 35 reactions and 30 genes.
The model file names no subsystems; reactions are grouped by the subsystem or pathway that their identifiers have in BiGG, VMH, KEGG or MetaCyc, so a group may be only a fragment of its pathway.

1. Acetylornithine deacetylase, EC 3.5.1.16
   N2-Acetyl-L-ornithine + H2O → Acetate + Ornithine  (cytosol)
   Genes: WP_072897410.1 or WP_072898105.1

2. Ornithine carbamoyltransferase, EC 2.1.3.3
   Carbamoyl phosphate + Ornithine ⇌ L-Citrulline + H+ + Phosphate  (cytosol)
   Genes: WP_072899060.1

3. Argininosuccinate synthase, EC 6.3.4.5
   L-Aspartate + ATP + L-Citrulline → AMP + N(omega)-(L-Arginino)succinate + H+ + Diphosphate  (cytosol)
   Genes: WP_072896883.1

4. Argininosuccinate lyase, EC 4.3.2.1
   N(omega)-(L-Arginino)succinate ⇌ L-Arginine + Fumarate  (cytosol)
   Genes: WP_072894705.1

5. Arginine decarboxylase, EC 4.1.1.19
   L-Arginine + H+ → Agmatine + CO2  (cytosol)
   Genes: WP_072894714.1

6. Arginine succinyltransferase, EC 2.3.1.109
   L-Arginine + Succinyl-CoA → Coenzyme A + H+ + N2-Succinyl-L-arginine  (cytosol)
   Genes: WP_072893609.1

7. Succinylarginine dihydrolase, EC 3.5.3.23
   2 H+ + 2 H2O + N2-Succinyl-L-arginine → CO2 + 2 Ammonium + N2-Succinyl-L-ornithine  (cytosol)
   Genes: WP_072893614.1 or WP_072898799.1

8. Succinylornithine transaminase, EC 2.6.1.81
   2-Oxoglutarate + N2-Succinyl-L-ornithine → L-Glutamate + N2-Succinyl-L-glutamate 5-semialdehyde  (cytosol)
   Genes: WP_072893614.1 or WP_072898799.1

9. N-acetylglutamate synthase, EC 2.3.1.1
   Acetyl-CoA + L-Glutamate → N-Acetyl-L-glutamate + Coenzyme A + H+  (cytosol)
   Genes: WP_072895321.1 or WP_072898170.1

10. Acetylglutamate kinase, EC 2.7.2.8
   N-Acetyl-L-glutamate + ATP → N-Acetyl-L-glutamyl 5-phosphate + ADP  (cytosol)
   Genes: WP_072895868.1

11. N-acetyl-g-glutamyl-phosphate reductase, EC 1.2.1.38
   N-Acetyl-L-glutamate 5-semialdehyde + Nicotinamide adenine dinucleotide phosphate + Phosphate ⇌ N-Acetyl-L-glutamyl 5-phosphate + H+ + Nicotinamide adenine dinucleotide phosphate - reduced  (cytosol)
   Genes: WP_072895756.1

12. Acetylornithine transaminase, EC 2.6.1.11
   N2-Acetyl-L-ornithine + 2-Oxoglutarate ⇌ N-Acetyl-L-glutamate 5-semialdehyde + L-Glutamate  (cytosol)
   Genes: WP_072898799.1

13. N-acetylornithine deacetylase
   N-Acetyl-L-glutamate 5-semialdehyde + H2O → Acetate + L-Glutamate 5-semialdehyde  (cytosol)
   Genes: WP_072897410.1 or WP_072898105.1

14. L-glutamate 5-semialdehyde dehydratase (spontaneous)
   L-Glutamate 5-semialdehyde → 1-Pyrroline-5-carboxylate + H+ + H2O  (cytosol)
   Genes: none (spontaneous)

15. 1-pyrroline-5-carboxylate dehydrogenase, EC 1.5.1.12
   1-Pyrroline-5-carboxylate + 2 H2O + Nicotinamide adenine dinucleotide → L-Glutamate + H+ + Nicotinamide adenine dinucleotide - reduced  (cytosol)
   Genes: WP_072892675.1

16. Glutamate 5-kinase, EC 2.7.2.11
   ATP + L-Glutamate → ADP + L-Glutamate 5-phosphate  (cytosol)
   Genes: WP_072896273.1

17. Glutamate-5-semialdehyde dehydrogenase, EC 1.2.1.41
   L-Glutamate 5-phosphate + H+ + Nicotinamide adenine dinucleotide phosphate - reduced → L-Glutamate 5-semialdehyde + Nicotinamide adenine dinucleotide phosphate + Phosphate  (cytosol)
   Genes: WP_072893746.1

18. 2-keto-4-methylthiobutyrate transamination, EC 2.6.1.5, 2.6.1.57
   L-Glutamate + 2-keto-4-methylthiobutyrate → 2-Oxoglutarate + L-Methionine  (cytosol)

19. Putrescine Transaminase, EC 2.6.1.82
   2-Oxoglutarate + Putrescine → 4-Aminobutanal + L-Glutamate  (cytosol)

20. Aminobutyraldehyde dehydrogenase, EC 1.2.1.3
   4-Aminobutanal + H2O + Nicotinamide adenine dinucleotide → 4-Aminobutanoate + 2 H+ + Nicotinamide adenine dinucleotide - reduced  (cytosol)
   Genes: WP_084083146.1 or WP_084083182.1

21. Pyrroline-5-carboxylate reductase, EC 1.5.1.2
   1-Pyrroline-5-carboxylate + 2 H+ + Nicotinamide adenine dinucleotide phosphate - reduced → Nicotinamide adenine dinucleotide phosphate + L-Proline  (cytosol)
   Genes: WP_072898811.1

22. Proline dehydrogenase, EC 1.5.99.8
   Flavin adenine dinucleotide oxidized + L-Proline → 1-Pyrroline-5-carboxylate + Flavin adenine dinucleotide reduced + H+  (cytosol)
   Genes: WP_072892675.1

23. Succinylglutamic semialdehyde dehydrogenase, EC 1.2.1.71
   H2O + Nicotinamide adenine dinucleotide + N2-Succinyl-L-glutamate 5-semialdehyde → 2 H+ + Nicotinamide adenine dinucleotide - reduced + N2-Succinyl-L-glutamate  (cytosol)
   Genes: WP_072894064.1

24. Succinylglutamate desuccinylase, EC 3.5.1.96
   H2O + N2-Succinyl-L-glutamate → L-Glutamate + Succinate  (cytosol)

25. Adenosylmethionine decarboxylase, EC 4.1.1.50
   S-Adenosyl-L-methionine + H+ → S-Adenosylmethioninamine + CO2  (cytosol)
   Genes: WP_072895363.1

26. Spermidine synthase, EC 2.5.1.16
   S-Adenosylmethioninamine + Putrescine → 5-Methylthioadenosine + H+ + Spermidine  (cytosol)
   Genes: WP_072894717.1

27. 5  methylthioadenosine phosphorylase, EC 2.4.2.28
   5-Methylthioadenosine + Phosphate → Adenine + 5-Methylthio-5-deoxy-D-ribose 1-phosphate  (cytosol)
   Genes: WP_072893622.1

28. 5-methylthioribose-1-phosphate isomerase, EC 5.3.1.23
   5-Methylthio-5-deoxy-D-ribose 1-phosphate ⇌ 5-Methylthio-5-deoxy-D-ribulose 1-phosphate  (cytosol)
   Genes: WP_072897819.1

29. 5-Methylthio-5-deoxy-D-ribulose 1-phosphate dehydratase, EC 4.2.1.109
   5-Methylthio-5-deoxy-D-ribulose 1-phosphate → H2O + 2,3-diketo-5-methylthio-1-phosphopentane  (cytosol)
   Genes: WP_072895849.1

30. 2,3-diketo-5-methylthio-1-phosphopentane degradation reaction
   3 H2O + 2 Nicotinamide adenine dinucleotide + 2,3-diketo-5-methylthio-1-phosphopentane → Formate + 4 H+ + 2 Nicotinamide adenine dinucleotide - reduced + Phosphate + 2-keto-4-methylthiobutyrate  (cytosol)

31. Aminopeptidase (pro-gly)
   H2O + L-Prolinylglycine → Glycine + L-Proline  (cytosol)
   Genes: WP_072899081.1 or WP_072899506.1

32. Arginine decarboxylase, EC 4.1.1.19
   L-Arginine + H+ → Agmatine + CO2  (periplasm)
   Genes: WP_072894714.1

33. Carbamoyl-phosphate synthase (glutamine-hydrolysing), EC 6.3.5.5
   2 ATP + L-Glutamine + H2O + Bicarbonate → 2 ADP + Carbamoyl phosphate + L-Glutamate + 2 H+ + Phosphate  (cytosol)
   Genes: WP_072897903.1 or WP_072897906.1 or (WP_072897903.1 and WP_072897906.1)

34. Succinate-semialdehyde dehydrogenase (NAD), EC 1.2.1.24
   H2O + Nicotinamide adenine dinucleotide + Succinic semialdehyde → 2 H+ + Nicotinamide adenine dinucleotide - reduced + Succinate  (cytosol)
   Genes: WP_072893957.1

35. Succinate-semialdehyde dehydrogenase (NADP), EC 1.2.1.79
   H2O + Nicotinamide adenine dinucleotide phosphate + Succinic semialdehyde → 2 H+ + Nicotinamide adenine dinucleotide phosphate - reduced + Succinate  (cytosol)
   Genes: WP_072893957.1